Lipoprotein biosynthesis (diacylglyceryl transfer) in Advenella kashmirensis WT001

Class: Protein modification. Proteins placed by automatic annotation (unreviewed entries).

Member: phosphatidylglycerol--prolipoprotein diacylglyceryl transferase (EC 2.5.1.145). Genes: lgt (TKWG_19005, I3UF32)
  L-cysteinyl-[prolipoprotein] + a 1,2-diacyl-sn-glycero-3-phospho-(1'-sn-glycerol) = an S-1,2-diacyl-sn-glyceryl-L-cysteinyl-[prolipoprotein] + sn-glycerol 1-phosphate + H(+) [RHEA:56712]
